Oxidative phosphorylation in Roseomonas mucosa

Class: Energy metabolism. Proteins placed by automatic annotation (unreviewed entries).

Member: cytochrome-c oxidase (EC 7.1.1.9). Genes: APZ41_020710 (A0A1S8D125), APZ41_004110 (A0A1S8D7T9)
  4 Fe(II)-[cytochrome c] + O2 + 8 H(+)(in) = 4 Fe(III)-[cytochrome c] + 2 H2O + 4 H(+)(out) [RHEA:11436]
